A KEGG organism pathway
Organism: Streptomyces changanensis (Prokaryotes > Bacteria > Actinomycetota > Streptomyces)
Derived from the reference map by orthology, which does not show that the pathway is active here.

## Reaction sequence 1 (genes listed for only part of it)
(1) Acetyl-CoA <=> Malonyl-CoA. ATP + Acetyl-CoA + HCO3- <=> ADP + Orthophosphate + Malonyl-CoA (R00742, EC 6.4.1.2). Catalysed by acetyl-CoA/propionyl-CoA/long-chain acyl-CoA carboxylase, biotin carboxylase, biotin carboxyl carrier protein: NRO40_18900.
(2) Malonyl-CoA => Malonyl-[acyl-carrier protein]. Malonyl-CoA + Acyl-carrier protein <=> CoA + Malonyl-[acyl-carrier protein] (R01626, EC 2.3.1.39). Catalysed by [acyl-carrier-protein] S-malonyltransferase: NRO40_08670.
(3) From the substrate of step 1: Acetyl-CoA => Acetyl-[acyl-carrier protein]. Reaction R01624. No gene is listed for this step.
(4) Acetyl-[acyl-carrier protein] + Malonyl-[acyl-carrier protein] => Acetoacetyl-[acp]. Acetyl-[acyl-carrier protein] + Malonyl-[acyl-carrier protein] <=> Acetoacetyl-[acp] + CO2 + Acyl-carrier protein (R04355, EC 2.3.1.179). Catalysed by 3-oxoacyl-[acyl-carrier-protein] synthase II: fabF (NRO40_08685), NRO40_24545, NRO40_28930.
* Alternative to steps 3-4: Acetyl-CoA + Malonyl-[acyl-carrier protein] => Acetoacetyl-[acp]. Acetyl-CoA + Malonyl-[acyl-carrier protein] <=> Acetoacetyl-[acp] + CoA + CO2 (R10707, EC 2.3.1.180). Catalysed by 3-oxoacyl-[acyl-carrier-protein] synthase III: NRO40_08675, NRO40_23005, NRO40_25045, NRO40_26755.

## Further reactions
* Acetoacetyl-[acp] <=> (3R)-3-Hydroxybutanoyl-[acyl-carrier protein]. (3R)-3-Hydroxybutanoyl-[acyl-carrier protein] + NADP+ <=> Acetoacetyl-[acp] + NADPH + H+ (R04533, EC 1.1.1.100). Catalysed by 3-oxoacyl-[acyl-carrier protein] reductase: NRO40_00980, fabG (NRO40_03620), fabG (NRO40_05870), NRO40_05970, NRO40_12870.
* Butyryl-[acp] + Malonyl-[acyl-carrier protein] => 3-Oxohexanoyl-[acp]. Butyryl-[acp] + Malonyl-[acyl-carrier protein] <=> 3-Oxohexanoyl-[acp] + CO2 + Acyl-carrier protein (R04952, EC 2.3.1.179). Catalysed by 3-oxoacyl-[acyl-carrier-protein] synthase II: fabF, NRO40_24545, NRO40_28930.
* 3-Oxohexanoyl-[acp] <=> (3R)-3-Hydroxyhexanoyl-[acyl-carrier protein]. (3R)-3-Hydroxyhexanoyl-[acyl-carrier protein] + NADP+ <=> 3-Oxohexanoyl-[acp] + NADPH + H+ (R04953, EC 1.1.1.100). Catalysed by 3-oxoacyl-[acyl-carrier protein] reductase: NRO40_00980, fabG, NRO40_05970, NRO40_12870.
* Hexanoyl-[acp] + Malonyl-[acyl-carrier protein] => 3-Oxooctanoyl-[acp]. Hexanoyl-[acp] + Malonyl-[acyl-carrier protein] <=> 3-Oxooctanoyl-[acp] + CO2 + Acyl-carrier protein (R04957, EC 2.3.1.179). Catalysed by 3-oxoacyl-[acyl-carrier-protein] synthase II: fabF, NRO40_24545, NRO40_28930.
* 3-Oxooctanoyl-[acp] <=> (3R)-3-Hydroxyoctanoyl-[acyl-carrier protein]. (3R)-3-Hydroxyoctanoyl-[acyl-carrier protein] + NADP+ <=> 3-Oxooctanoyl-[acp] + NADPH + H+ (R04536, EC 1.1.1.100). Catalysed by 3-oxoacyl-[acyl-carrier protein] reductase: NRO40_00980, fabG, NRO40_05970, NRO40_12870.
* Octanoyl-[acp] + Malonyl-[acyl-carrier protein] => 3-Oxodecanoyl-[acp]. Octanoyl-[acp] + Malonyl-[acyl-carrier protein] <=> 3-Oxodecanoyl-[acp] + CO2 + Acyl-carrier protein (R04960, EC 2.3.1.179). Catalysed by 3-oxoacyl-[acyl-carrier-protein] synthase II: fabF, NRO40_24545, NRO40_28930.
* 3-Oxodecanoyl-[acp] <=> (3R)-3-Hydroxydecanoyl-[acyl-carrier protein]. (3R)-3-Hydroxydecanoyl-[acyl-carrier protein] + NADP+ <=> 3-Oxodecanoyl-[acp] + NADPH (R04534, EC 1.1.1.100). Catalysed by 3-oxoacyl-[acyl-carrier protein] reductase: NRO40_00980, fabG, NRO40_05970, NRO40_12870.
* Decanoyl-[acp] + Malonyl-[acyl-carrier protein] => 3-Oxododecanoyl-[acp]. Decanoyl-[acp] + Malonyl-[acyl-carrier protein] <=> 3-Oxododecanoyl-[acp] + CO2 + Acyl-carrier protein (R04963, EC 2.3.1.179). Catalysed by 3-oxoacyl-[acyl-carrier-protein] synthase II: fabF, NRO40_24545, NRO40_28930.
* 3-Oxododecanoyl-[acp] <=> (3R)-3-Hydroxydodecanoyl-[acyl-carrier protein]. (3R)-3-Hydroxydodecanoyl-[acyl-carrier protein] + NADP+ <=> 3-Oxododecanoyl-[acp] + NADPH + H+ (R04964, EC 1.1.1.100). Catalysed by 3-oxoacyl-[acyl-carrier protein] reductase: NRO40_00980, fabG, NRO40_05970, NRO40_12870.
* Dodecanoyl-[acyl-carrier protein] + Malonyl-[acyl-carrier protein] => 3-Oxotetradecanoyl-[acp]. Dodecanoyl-[acyl-carrier protein] + Malonyl-[acyl-carrier protein] <=> 3-Oxotetradecanoyl-[acp] + CO2 + Acyl-carrier protein (R04726, EC 2.3.1.179). Catalysed by 3-oxoacyl-[acyl-carrier-protein] synthase II: fabF, NRO40_24545, NRO40_28930.
* 3-Oxotetradecanoyl-[acp] <=> (3R)-3-Hydroxytetradecanoyl-[acyl-carrier protein]. (3R)-3-Hydroxytetradecanoyl-[acyl-carrier protein] + NADP+ <=> 3-Oxotetradecanoyl-[acp] + NADPH + H+ (R04566, EC 1.1.1.100). Catalysed by 3-oxoacyl-[acyl-carrier protein] reductase: NRO40_00980, fabG, NRO40_05970, NRO40_12870.
* Tetradecanoyl-[acp] + Malonyl-[acyl-carrier protein] => 3-Oxohexadecanoyl-[acp]. Tetradecanoyl-[acp] + Malonyl-[acyl-carrier protein] <=> 3-Oxohexadecanoyl-[acp] + CO2 + Acyl-carrier protein (R04968, EC 2.3.1.179). Catalysed by 3-oxoacyl-[acyl-carrier-protein] synthase II: fabF, NRO40_24545, NRO40_28930.
* 3-Oxohexadecanoyl-[acp] <=> (3R)-3-Hydroxypalmitoyl-[acyl-carrier protein]. (3R)-3-Hydroxypalmitoyl-[acyl-carrier protein] + NADP+ <=> 3-Oxohexadecanoyl-[acp] + NADPH + H+ (R04543, EC 1.1.1.100). Catalysed by 3-oxoacyl-[acyl-carrier protein] reductase: NRO40_00980, fabG, NRO40_05970, NRO40_12870.
* Hexadecanoic acid => Palmitoyl-CoA. ATP + Hexadecanoic acid + CoA <=> AMP + Palmitoyl-CoA + Diphosphate (R01280, EC 6.2.1.3). Catalysed by long-chain-fatty-acid---CoA ligase: NRO40_07280, NRO40_17375, NRO40_25030.
* Acyl-[acyl-carrier protein] + Malonyl-[acyl-carrier protein] => 3-Oxoacyl-[acyl-carrier protein]. Acyl-[acyl-carrier protein] + Malonyl-[acyl-carrier protein] <=> 3-Oxoacyl-[acyl-carrier protein] + CO2 + Acyl-carrier protein (R02768, EC 2.3.1.179). Catalysed by 3-oxoacyl-[acyl-carrier-protein] synthase II: fabF, NRO40_24545, NRO40_28930.
* 3-Oxoacyl-[acyl-carrier protein] <=> (3R)-3-Hydroxyacyl-[acyl-carrier protein]. (3R)-3-Hydroxyacyl-[acyl-carrier protein] + NADP+ <=> 3-Oxoacyl-[acyl-carrier protein] + NADPH + H+ (R02767, EC 1.1.1.100). Catalysed by 3-oxoacyl-[acyl-carrier protein] reductase: NRO40_00980, fabG, NRO40_05970, NRO40_12870.
* Hexadecanoyl-[acp] + Malonyl-[acyl-carrier protein] => 3-Oxostearoyl-[acp]. Hexadecanoyl-[acp] + Malonyl-[acyl-carrier protein] <=> 3-Oxostearoyl-[acp] + Acyl-carrier protein + CO2 (R07762, EC 2.3.1.179). Catalysed by 3-oxoacyl-[acyl-carrier-protein] synthase II: fabF, NRO40_24545, NRO40_28930.
* 3-Oxostearoyl-[acp] <=> (3R)-3-Hydroxyoctadecanoyl-[acyl-carrier protein]. 3-Oxostearoyl-[acp] + NADPH + H+ <=> (3R)-3-Hydroxyoctadecanoyl-[acyl-carrier protein] + NADP+ (R07763, EC 1.1.1.100). Catalysed by 3-oxoacyl-[acyl-carrier protein] reductase: NRO40_00980, fabG, NRO40_05970, NRO40_12870.
* Octadecanoyl-[acyl-carrier protein] => Oleoyl-[acyl-carrier protein]. Octadecanoyl-[acyl-carrier protein] + 2 Reduced ferredoxin + Oxygen + 2 H+ <=> Oleoyl-[acyl-carrier protein] + 2 Oxidized ferredoxin + 2 H2O (R03370, EC 1.14.19.2). Catalysed by acyl-[acyl-carrier protein] desaturase: NRO40_25200.
* Hexadecanoyl-[acp] => Hexadecenoyl-[acyl-carrier protein]. Hexadecanoyl-[acp] + 2 Reduced ferredoxin + Oxygen + 2 H+ <=> Hexadecenoyl-[acyl-carrier protein] + 2 Oxidized ferredoxin + 2 H2O (R08161, EC 1.14.19.2). Catalysed by acyl-[acyl-carrier protein] desaturase: NRO40_25200.
* Long-chain fatty acid => Long-chain acyl-CoA. ATP + Long-chain fatty acid + CoA <=> AMP + Diphosphate + Long-chain acyl-CoA (R00390, EC 6.2.1.3). Catalysed by long-chain-fatty-acid---CoA ligase: NRO40_07280, NRO40_17375, NRO40_25030.

## Other genes on the map
* NRO40_00650: phosphopantetheine-binding protein [K02078]
* NRO40_08680: acyl carrier protein [K02078]
* NRO40_09940: acyl carrier protein [K02078]
* NRO40_22970: phosphopantetheine-binding protein [K02078]

Name of this pathway: Fatty acid biosynthesis - Streptomyces changanensis
KEGG pathway schg00061
Class: Metabolism > Lipid metabolism

## Modules complete in this genome
* beta-Oxidation, acyl-CoA synthesis (M00086)
